Fatty acids biosynthesis in Salinisphaera LB1

Genome GCF_003177035.1 (Gammaproteobacteria); 15 of 15 orthologous groups present.

- AccA, Acetyl-CoA carboxylase alpha subunit (COG0825; EC 6.4.1.2): SALB1_RS14015 (WP_109994418.1, 323 aa)
  hydrogencarbonate + acetyl-CoA + ATP = malonyl-CoA + ADP + phosphate + H(+)
- AccB, Biotin carboxyl carrier protein (COG0511): SALB1_RS00735 (WP_109992113.1, 159 aa)
- AccC, Biotin carboxylase (COG0439; EC 6.3.4.14): SALB1_RS00740 (WP_109992114.1, 451 aa), SALB1_RS15530 (WP_109994663.1, 500 aa), SALB1_RS17705 (WP_109995053.1, 408 aa)
  N(6)-biotinyl-L-lysyl-[protein] + hydrogencarbonate + ATP = N(6)-carboxybiotinyl-L-lysyl-[protein] + ADP + phosphate + H(+)
- AccD, Acetyl-CoA carboxylase beta subunit (COG0777; EC 6.4.1.2): SALB1_RS12140 (WP_109994110.1, 286 aa), SALB1_RS15955 (WP_255414433.1, 293 aa)
  hydrogencarbonate + acetyl-CoA + ATP = malonyl-CoA + ADP + phosphate + H(+)
- FabD, Malonyl CoA-acyl carrier protein transacylase (COG0331; EC 2.3.1.39): SALB1_RS12155 (WP_109994112.1, 313 aa), SALB1_RS15620 (WP_109994680.1, 322 aa)
  holo-[ACP] + malonyl-CoA = malonyl-[ACP] + CoA
- FabH, 3-oxoacyl-[acyl-carrier-protein] synthase III (COG0332; EC 2.3.1.41;EC 2.3.1.180): SALB1_RS09150 (WP_109993582.1, 348 aa), SALB1_RS15870 (WP_109994725.1, 373 aa)
  a fatty acyl-[ACP] + malonyl-[ACP] + H(+) = a 3-oxoacyl-[ACP] + holo-[ACP] + CO2; malonyl-[ACP] + acetyl-CoA + H(+) = 3-oxobutanoyl-[ACP] + CO2 + CoA
- FabG, 3-oxoacyl-[acyl-carrier-protein] reductase (COG1028; EC 1.1.1.100): SALB1_RS02595 (WP_109992445.1, 245 aa), SALB1_RS04210 (WP_109992717.1, 295 aa), SALB1_RS04510 (WP_109992768.1, 256 aa), SALB1_RS05045 (WP_109992866.1, 245 aa), SALB1_RS05065 (WP_109992870.1, 256 aa), SALB1_RS05300 (WP_109992909.1, 249 aa), SALB1_RS05430 (WP_109992935.1, 254 aa), SALB1_RS05505 (WP_109995288.1, 251 aa), SALB1_RS05660 (WP_109992978.1, 286 aa), SALB1_RS06190 (WP_109993072.1, 263 aa), SALB1_RS06790 (WP_109993177.1, 256 aa), SALB1_RS06955 (WP_109993208.1, 254 aa), SALB1_RS07660 (WP_109993332.1, 255 aa), SALB1_RS07740 (WP_109993340.1, 248 aa), SALB1_RS08065 (WP_158590679.1, 250 aa), SALB1_RS08080 (WP_109993400.1, 264 aa), SALB1_RS08090 (WP_199678731.1, 257 aa), SALB1_RS08115 (WP_199678733.1, 260 aa), SALB1_RS08695 (WP_109995353.1, 454 aa), SALB1_RS09115 (WP_109993577.1, 257 aa), SALB1_RS09780 (WP_109993696.1, 261 aa), SALB1_RS10160 (WP_109993759.1, 258 aa), SALB1_RS12385 (WP_109994149.1, 243 aa), SALB1_RS12650 (WP_109994193.1, 256 aa), SALB1_RS12790 (WP_109994219.1, 237 aa), SALB1_RS13180 (WP_109995436.1, 262 aa), SALB1_RS13205 (WP_109994285.1, 255 aa), SALB1_RS13915 (WP_109994401.1, 256 aa), SALB1_RS15615 (WP_109994679.1, 251 aa), SALB1_RS16160 (WP_109994776.1, 241 aa)
  a (3R)-hydroxyacyl-[ACP] + NADP(+) = a 3-oxoacyl-[ACP] + NADPH + H(+)
- FabA, 3-hydroxymyristoyl/3-hydroxydecanoyl-[acyl carrier protein] dehydratase (COG0764; EC 4.2.1.59): SALB1_RS13990 (WP_109994413.1, 152 aa), SALB1_RS16115 (WP_179950677.1, 100 aa)
  a (3R)-hydroxyacyl-[ACP] = a (2E)-enoyl-[ACP] + H2O
- FabI, Enoyl-[acyl-carrier-protein] reductase (COG0623; EC 1.3.1.9): SALB1_RS11905 (WP_109994066.1, 262 aa)
  a 2,3-saturated acyl-[ACP] + NAD(+) = a (2E)-enoyl-[ACP] + NADH + H(+)
- FabB, 3-oxoacyl-[acyl-carrier-protein] synthase (COG0304; EC 2.3.1.41): SALB1_RS03630 (WP_199678679.1, 418 aa), SALB1_RS15605 (WP_109994677.1, 413 aa), SALB1_RS16100 (WP_109994767.1, 261 aa), SALB1_RS16105 (WP_109994768.1, 394 aa)
  a fatty acyl-[ACP] + malonyl-[ACP] + H(+) = a 3-oxoacyl-[ACP] + holo-[ACP] + CO2
- PaaJ, Acetyl-CoA acetyltransferase (COG0183; EC 2.3.1.9): SALB1_RS00585 (WP_109992086.1, 428 aa), SALB1_RS04240 (WP_109992721.1, 394 aa), SALB1_RS05185 (WP_109992889.1, 402 aa), SALB1_RS08140 (WP_109993410.1, 121 aa), SALB1_RS08150 (WP_304572173.1, 268 aa), SALB1_RS12005 (WP_109994085.1, 391 aa), SALB1_RS13150 (WP_109994277.1, 400 aa)
  2 acetyl-CoA = acetoacetyl-CoA + CoA
- FadB, 3-hydroxyacyl-CoA dehydrogenase (COG1250; EC 1.1.1.35): SALB1_RS08120 (WP_109993406.1, 314 aa), SALB1_RS12000 (WP_109994084.1, 716 aa), SALB1_RS12515 (WP_179950664.1, 329 aa), SALB1_RS13225 (WP_109994288.1, 695 aa)
  a (3S)-3-hydroxyacyl-CoA + NAD(+) = a 3-oxoacyl-CoA + NADH + H(+)
- CaiD, Enoyl-CoA hydratase/carnithine racemase (COG1024; EC 4.2.1.17;EC 4.2.1.149): SALB1_RS05275 (WP_109992905.1, 278 aa), SALB1_RS07005 (WP_109993217.1, 369 aa), SALB1_RS10050 (WP_109993741.1, 261 aa), SALB1_RS12000 (WP_109994084.1, 716 aa), SALB1_RS13225 (WP_109994288.1, 695 aa), SALB1_RS14925 (WP_109994562.1, 273 aa)
  (1) a 4-saturated-(3S)-3-hydroxyacyl-CoA = a (3E)-enoyl-CoA + H2O. (2) a (3S)-3-hydroxyacyl-CoA = a (2E)-enoyl-CoA + H2O; (R)-carnitinyl-CoA = crotonobetainyl-CoA + H2O
- CaiA, Acyl-CoA dehydrogenase (COG1960; EC 1.3.99.-): SALB1_RS01730 (WP_109992287.1, 824 aa), SALB1_RS03260 (WP_109992551.1, 550 aa), SALB1_RS08680 (WP_109995352.1, 832 aa), SALB1_RS13200 (WP_109994284.1, 404 aa), SALB1_RS13230 (WP_109994289.1, 393 aa), SALB1_RS13235 (WP_109994290.1, 387 aa), SALB1_RS13255 (WP_109994294.1, 388 aa), SALB1_RS14150 (WP_109994440.1, 820 aa), SALB1_RS15565 (WP_109994670.1, 757 aa)
- AcpP, Acyl carrier protein (COG0236): SALB1_RS03635 (WP_109992616.1, 88 aa), SALB1_RS15610 (WP_109994678.1, 79 aa)
